Chorismate biosynthesis in Bordetella petrii DSM 12804

Class: Metabolic intermediate biosynthesis. Proteins placed by automatic annotation (unreviewed entries).

Sub-pathway: chorismate from D-erythrose 4-phosphate and phosphoenolpyruvate
Step 1 of 7: 3-deoxy-7-phosphoheptulonate synthase (EC 2.5.1.54). Genes: aroG1 (Bpet2738, A9IQN9), aroG2 (Bpet2926, A9IS80)
  D-erythrose 4-phosphate + phosphoenolpyruvate + H2O = 7-phospho-2-dehydro-3-deoxy-D-arabino-heptonate + phosphate [RHEA:14717]
Step 2 of 7: 3-dehydroquinate synthase (EC 4.2.3.4). Genes: aroB (Bpet4910, A9IHP4)
  7-phospho-2-dehydro-3-deoxy-D-arabino-heptonate = 3-dehydroquinate + phosphate [RHEA:21968]
Step 5 of 7: shikimate kinase (EC 2.7.1.71). Genes: aroK (Bpet3571, A9HZ73), aroK (Bpet4911, A9IHP5)
  shikimate + ATP = 3-phosphoshikimate + ADP + H(+) [RHEA:13121]
